Pyruvate metabolism - Petrocella atlantisensis
KEGG pathway cbar00620
Organism: Petrocella atlantisensis (Prokaryotes > Bacteria > Clostridia > Petrocella)
Derived from the reference map by orthology, which does not show that the pathway is active here.
Class: Metabolism > Carbohydrate metabolism

Pyruvate oxidation, pyruvate => acetyl-CoA (module M00307, complete in this genome):
Step 1: Pyruvate + Thiamin diphosphate => 2-(alpha-Hydroxyethyl)thiamine diphosphate. Reaction R00014. No gene is listed for this step.
Step 2: 2-(alpha-Hydroxyethyl)thiamine diphosphate + Enzyme N6-(lipoyl)lysine => [Dihydrolipoyllysine-residue acetyltransferase] S-acetyldihydrolipoyllysine + Thiamin diphosphate. Reaction R03270. No gene is listed for this step.
Step 3: [Dihydrolipoyllysine-residue acetyltransferase] S-acetyldihydrolipoyllysine <=> Acetyl-CoA + Enzyme N6-(dihydrolipoyl)lysine. Acetyl-CoA + Enzyme N6-(dihydrolipoyl)lysine <=> CoA + [Dihydrolipoyllysine-residue acetyltransferase] S-acetyldihydrolipoyllysine (R02569, EC 2.3.1.12). Catalysed by pyruvate dehydrogenase E2 component (dihydrolipoyllysine-residue acetyltransferase): PATL70BA_2411.
  Alternative to steps 1-3: Pyruvate => Acetyl-CoA. Pyruvate + CoA + NAD+ <=> Acetyl-CoA + CO2 + NADH + H+ (R00209, EC 1.2.1.104). Catalysed by dihydrolipoyl dehydrogenase: lpdA (PATL70BA_0156), lpdA (PATL70BA_2412); pyruvate dehydrogenase E2 component (dihydrolipoyllysine-residue acetyltransferase): PATL70BA_2411. Alternatively: 2 Reduced ferredoxin + Acetyl-CoA + CO2 + 2 H+ <=> 2 Oxidized ferredoxin + Pyruvate + CoA (R01196, EC 1.2.7.1, 1.2.7.11). Catalysed by 2-oxoglutarate/2-oxoacid ferredoxin oxidoreductase subunit alpha: PATL70BA_2274; 2-oxoglutarate/2-oxoacid ferredoxin oxidoreductase subunit beta: PATL70BA_2273; pyruvate-ferredoxin/flavodoxin oxidoreductase: nifJ (PATL70BA_0423). Alternatively: Pyruvate + CoA + Oxidized flavodoxin <=> Acetyl-CoA + CO2 + Reduced flavodoxin (R10866, EC 1.2.8.1). Catalysed by pyruvate-ferredoxin/flavodoxin oxidoreductase: nifJ.
Step 4: Enzyme N6-(dihydrolipoyl)lysine <=> Enzyme N6-(lipoyl)lysine. Enzyme N6-(dihydrolipoyl)lysine + NAD+ <=> Enzyme N6-(lipoyl)lysine + NADH + H+ (R07618, EC 1.8.1.4). Catalysed by dihydrolipoyl dehydrogenase: lpdA.

Phosphate acetyltransferase-acetate kinase pathway, acetyl-CoA => acetate (module M00579, complete in this genome):
Step 1: Acetyl-CoA <=> Acetyl phosphate. Acetyl-CoA + Orthophosphate <=> CoA + Acetyl phosphate (R00230, EC 2.3.1.8). Catalysed by phosphate acetyltransferase: pta (PATL70BA_0045); putative phosphotransacetylase: pduL (PATL70BA_2497).
Step 2: Acetyl phosphate <=> Acetate. ATP + Acetate <=> ADP + Acetyl phosphate (R00315, EC 2.7.2.1). Catalysed by acetate kinase: ackA (PATL70BA_0046), ackA (PATL70BA_2057).

Further reactions:
  Pyruvate <=> Phosphoenolpyruvate. ATP + Pyruvate + Orthophosphate <=> AMP + Phosphoenolpyruvate + Diphosphate (R00206, EC 2.7.9.1). Catalysed by pyruvate, orthophosphate dikinase: ppdK (PATL70BA_0626).
  Phosphoenolpyruvate => Pyruvate. ATP + Pyruvate <=> ADP + Phosphoenolpyruvate (R00200, EC 2.7.1.40). Catalysed by pyruvate kinase: pyk (PATL70BA_0892), pyk (PATL70BA_1145).
  Acetyl-CoA + Formate <=> Pyruvate. Acetyl-CoA + Formate <=> CoA + Pyruvate (R00212, EC 2.3.1.54). Catalysed by formate C-acetyltransferase: pflB (PATL70BA_0640), pflB (PATL70BA_2169).
  Acetyl-CoA => (R)-2-Hydroxybutane-1,2,4-tricarboxylate. Acetyl-CoA + H2O + 2-Oxoglutarate <=> (R)-2-Hydroxybutane-1,2,4-tricarboxylate + CoA (R00271, EC 2.3.3.14). Catalysed by homocitrate synthase NifV: nifV (PATL70BA_2426).
  (S)-Malate <=> Pyruvate. (S)-Malate + NAD+ <=> Pyruvate + CO2 + NADH + H+ (R00214, EC 1.1.1.38). Catalysed by malate dehydrogenase (oxaloacetate-decarboxylating): maeB (PATL70BA_1617).
  Acetyl-CoA => Malonyl-CoA. ATP + Acetyl-CoA + HCO3- <=> ADP + Orthophosphate + Malonyl-CoA (R00742, EC 6.4.1.2). Catalysed by acetyl-CoA carboxylase, biotin carboxylase subunit: accC (PATL70BA_1892); acetyl-CoA carboxylase carboxyl transferase subunit alpha: accA (PATL70BA_1894); acetyl-CoA carboxylase carboxyl transferase subunit beta: accD (PATL70BA_1893); acetyl-CoA carboxylase biotin carboxyl carrier protein: accB (PATL70BA_1890).
  Acetyl-CoA => alpha-Isopropylmalate. alpha-Isopropylmalate + CoA <=> Acetyl-CoA + 3-Methyl-2-oxobutanoic acid + H2O (R01213, EC 2.3.3.13). Catalysed by 2-isopropylmalate synthase: leuA (PATL70BA_0953), cimA (PATL70BA_0507).
  (R)-Lactate <=> Pyruvate. (R)-Lactate + NAD+ <=> Pyruvate + NADH + H+ (R00704, EC 1.1.1.28). Catalysed by D-lactate dehydrogenase: ddh (PATL70BA_3133).
  Phosphoenolpyruvate => Pyruvate. Nucleoside triphosphate + Pyruvate <=> NDP + Phosphoenolpyruvate (R02320, EC 2.7.1.40). Catalysed by pyruvate kinase: pyk.
  Oxaloacetate => Pyruvate. Oxaloacetate + 2 Sodium cation <=> Pyruvate + CO2 + 2 Sodium cation (R12212, EC 7.2.4.2). Catalysed by oxaloacetate decarboxylase (Na+ extruding) subunit alpha: PATL70BA_0282; carboxybiotin decarboxylase: oadB (PATL70BA_0283).
  (S)-Malate <=> Fumarate. (S)-Malate <=> Fumarate + H2O (R01082, EC 4.2.1.2). Catalysed by fumarate hydratase subunit alpha: PATL70BA_1855; fumarate hydratase subunit beta: PATL70BA_1854.
  (S)-Lactate <=> Pyruvate. (S)-Lactate + NAD+ <=> Pyruvate + NADH + H+ (R00703, EC 1.1.1.27). Catalysed by L-lactate dehydrogenase: ldh (PATL70BA_2227).
  Acetaldehyde <=> Acetyl-CoA. Acetaldehyde + CoA + NAD+ <=> Acetyl-CoA + NADH + H+ (R00228, EC 1.2.1.10). Catalysed by acetaldehyde dehydrogenase (acetylating): PATL70BA_2494.
  (R)-S-Lactoylglutathione => (R)-Lactate. (R)-S-Lactoylglutathione + H2O <=> Glutathione + (R)-Lactate (R01736, EC 3.1.2.6). Catalysed by hydroxyacylglutathione hydrolase: PATL70BA_3019.
  (R)-S-Lactoylglutathione <=> Methylglyoxal. (R)-S-Lactoylglutathione <=> Glutathione + Methylglyoxal (R02530, EC 4.4.1.5). Catalysed by lactoylglutathione lyase: PATL70BA_0770, PATL70BA_0056, PATL70BA_1151.

Compounds on the reference map, across all species:
Pyruvate; Acetyl-CoA; Acetate; Oxaloacetate; Succinate; Formate; Thiamin diphosphate; Phosphoenolpyruvate; Malonyl-CoA; Acetaldehyde; Fumarate; (S)-Malate; (S)-Lactate; Acetyl phosphate; (R)-Lactate; Acetoacetyl-CoA; (S)-Lactaldehyde; Ethanol; Methylglyoxal; (R)-Lactaldehyde; (R)-2-Hydroxybutane-1,2,4-tricarboxylate; (R)-2-Ethylmalate; alpha-Isopropylmalate; Acetylenedicarboxylate; (R)-S-Lactoylglutathione; 2-Hydroxyethylenedicarboxylate; 2-(alpha-Hydroxyethyl)thiamine diphosphate; Acetyl adenylate; 2-Propylmalate; Enzyme N6-(lipoyl)lysine; Enzyme N6-(dihydrolipoyl)lysine; [Dihydrolipoyllysine-residue acetyltransferase] S-acetyldihydrolipoyllysine

Modules complete in this genome:
  Phosphate acetyltransferase-acetate kinase pathway, acetyl-CoA => acetate (M00579)
  Pyruvate oxidation, pyruvate => acetyl-CoA (M00307)

Related pathways:
  Glycolysis / Gluconeogenesis; Citrate cycle (TCA cycle); Fatty acid biosynthesis; Alanine, aspartate and glutamate metabolism; Glycine, serine and threonine metabolism; Valine, leucine and isoleucine biosynthesis; Lysine biosynthesis; Glyoxylate and dicarboxylate metabolism; Propanoate metabolism; Butanoate metabolism; Nicotinate and nicotinamide metabolism
